Phospholipid metabolism in Montanilutibacter psychrotolerans

Class: Lipid metabolism. Proteins placed by automatic annotation (unreviewed entries).

Member: acyl phosphate:glycerol-3-phosphate acyltransferase (EC 2.3.1.275). Genes: plsY (EER27_14755, A0A3M8STI2)
  an acyl phosphate + sn-glycerol 3-phosphate = a 1-acyl-sn-glycero-3-phosphate + phosphate [RHEA:34075]
